L-leucine biosynthesis in Acinetobacter ursingii ANC 3649

Class: Amino-acid biosynthesis. Proteins placed by automatic annotation (unreviewed entries).

Sub-pathway: L-leucine from 3-methyl-2-oxobutanoate
Step 1 of 4: 2-isopropylmalate synthase (EC 2.3.3.13). Genes: leuA (F942_00410, N9DF22)
  3-methyl-2-oxobutanoate + acetyl-CoA + H2O = (2S)-2-isopropylmalate + CoA + H(+) [RHEA:21524]
Step 2 of 4: 3-isopropylmalate dehydratase (EC 4.2.1.33). Genes: leuC (F942_00350, N9DEX4), leuD (F942_00351, N9DK94)
  (2R,3S)-3-isopropylmalate = (2S)-2-isopropylmalate [RHEA:32287]
Step 3 of 4: 3-isopropylmalate dehydrogenase (EC 1.1.1.85). Genes: leuB (F942_00353, N9C5S7)
  (2R,3S)-3-isopropylmalate + NAD(+) = 4-methyl-2-oxopentanoate + CO2 + NADH [RHEA:32271]
Step 4 of 4: branched-chain-amino-acid transaminase (EC 2.6.1.42). Genes: ilvE (F942_01099, N9C4B9)
  L-leucine + 2-oxoglutarate = 4-methyl-2-oxopentanoate + L-glutamate [RHEA:18321]
  L-valine + 2-oxoglutarate = 3-methyl-2-oxobutanoate + L-glutamate [RHEA:24813]
  L-isoleucine + 2-oxoglutarate = (S)-3-methyl-2-oxopentanoate + L-glutamate [RHEA:24801]
